EMBL GEMs Rufibacter roseus CCM 8621: genome-scale metabolic model of Rufibacter roseus CCM 8621
Built automatically with CarveMe from the RefSeq genome (Machado et al. 2018, PMID 30192979).

The model has 1617 reactions, 1179 metabolites and 734 genes. Metabolites by compartment: cytosol 854, periplasm 176, extracellular space 149.
The model file names no subsystems; reactions are grouped by the subsystem or pathway that their identifiers have in BiGG, VMH, KEGG or MetaCyc, so a group may be only a fragment of its pathway.

Subsystems (reactions, genes):
- Exchange and demand reactions: 147, 0
- Glycerophospholipid metabolism: 121, 15
- Cofactor and Prosthetic Group Biosynthesis: 111, 102
- Transport, Inner Membrane: 100, 36
- Cell Envelope Biosynthesis: 95, 43
- Nucleotide Salvage Pathway: 95, 52
- Alternate Carbon Metabolism: 91, 65
- Lipopolysaccharide Biosynthesis / Recycling: 67, 26
- Transport, Outer Membrane Porin: 61, 5
- Transport: 57, 30
- Membrane Lipid Metabolism: 41, 21
- Murein Recycling: 33, 22
- Transport, extracellular: 33, 30
- Arginine and proline metabolism: 31, 27
- Glycolysis / Gluconeogenesis: 23, 26
- Tyrosine, Tryptophan, and Phenylalanine Metabolism: 22, 22
- Purine and Pyrimidine Biosynthesis: 21, 18
- Inorganic Ion Transport and Metabolism: 21, 11
- Methionine Metabolism: 20, 15
- Reactions with no subsystem: 20, 14
- Valine, leucine, and isoleucine metabolism: 19, 15
- Lysine metabolism: 16, 8
- Cysteine Metabolism: 14, 20
- Amino acids and related molecules: 14, 8
- Histidine metabolism: 14, 15
- Oxidative Phosphorylation: 14, 19
- Transport, Outer Membrane: 13, 8
- Folate Metabolism: 12, 10
- Threonine and Lysine Metabolism: 12, 14
- Citric Acid Cycle: 11, 14
- Pentose phosphate pathway: 11, 10
- Murein Biosynthesis: 11, 9
- Glycine and Serine Metabolism: 10, 14
- Membrane Metabolism: 10, 0
- 4 hydroxyphenylacetate catabolism: 8, 5
- Nitrogen metabolism: 8, 6
- Lipids: 7, 7
- Alanine and Aspartate Metabolism: 7, 12
- Tyrosine metabolism: 6, 3
- Xylan Metabolism: 6, 4
- Glutamate metabolism: 6, 8
- Aromatic Compounds Degradation, B Ketoadipate pathway: 5, 2
- Galactose metabolism: 5, 3
- Pyruvate metabolism: 5, 4
- Amino Acid Metabolism: 5, 4
- Fatty Acid Metabolism: 5, 0
- Central Metabolism: 5, 9
- Vitamins and Cofactor Biosynthesis: 5, 3
- Anaplerotic Reactions: 5, 6
- NAD Metabolism: 5, 3
- Methylglyoxal Metabolism: 4, 5
- Glycine, serine and threonine metabolism: 4, 1
- Starch and sucrose metabolism: 4, 4
- Valine, leucine and isoleucine degradation: 4, 2
- Fatty acid synthesis: 4, 2
- Aromatic Acid Breakdown: 3, 5
- Aromatic Compound degradation: 3, 3
- Pentose and glucuronate interconversions: 3, 2
- Riboflavin metabolism: 3, 3
- Butanoate metabolism: 3, 3
- Nucleotides and nucleic acids: 3, 2
- Lysine biosynthesis: 3, 2
- Nucleotide Metabolism: 3, 3
- TCA cycle: 3, 5
- Other Amino Acid Metabolism: 3, 2
- Pyrimidine metabolism: 3, 2
- Energy Metabolism: 3, 2
- Mannan Metabolism: 3, 1
- Glyoxylate Metabolism: 3, 2
- Glycine, serine, alanine, and threonine metabolism: 3, 3
- Fatty Acid Degradation: 2, 3
- Nucleotides: 2, 3
- Glycerolipid metabolism: 2, 3
- cyanophycin metabolism: 2, 2
- Membrane bioenergetics: 2, 1
- Glucan Metabolism: 2, 2
- Glutathione metabolism: 2, 1
- Putative Transporters: 2, 1
- Carbohydrates and related molecules: 2, 3
- Laminarine Metabolism: 2, 2
- Biomass and maintenance functions: 2, 2
- Gluconeogenesis: 2, 1
- Respiration: 2, 2
- Ubiquinone and other terpenoid-quinone biosynthesis: 1, 1
- Benzoate degradation: 1, 0
- IMP Biosynthesis: 1, 2
- Redox Metabolism: 1, 1
- Tryptophan metabolism: 1, 1
- Starch metabolism: 1, 1
- Phenylalanine, tyrosine and tryptophan biosynthesis: 1, 2
- Sulfur metabolism: 1, 1
- Urea cycle/amino group metabolism: 1, 1
- Alternate Carbon and Nitrogen source, Amines and Polyamines Metabolism: 1, 1
- Purine metabolism: 1, 1
- Folate biosynthesis: 1, 1
- UTP/CTP de novo Synthesis: 1, 1
- Phenylacetyl-CoA pathway: 1, 0
- Fatty acid activation: 1, 1
- Glycolysis: 1, 2
- One carbon pool by folate: 1, 2
- Glycogen Metabolism: 1, 1
- Glyoxylate and dicarboxylate metabolism: 1, 1
- Citrate cycle (TCA cycle): 1, 1
- Fatty acid elongation: 1, 2
- Channel-type facilitator: 1, 6
- Respiratory chain: 1, 1
- Terpenoid backbone biosynthesis: 1, 1
- Inositol phosphate metabolism: 1, 1
- Nicotinate and nicotinamide metabolism: 1, 1
- Other: 1, 0
- Nitrite metabolism: 1, 1
- Phenylalanine metabolism: 1, 5
- Propanoate metabolism: 1, 1
- Vitamin B6 metabolism: 1, 2
- Pyridoxine Metabolism: 1, 1
- Alternate Carbon source: 1, 0
- Fructose and mannose metabolism: 1, 1
- Secondary transporters: 1, 0
- Oxidoreduction of electron transfer metabolites: 1, 1
- SUCC transport: 1, 1
- Phosphate and sulfur: 1, 2
- Lipopolysaccharide biosynthesis: 1, 1
- Cofactor and Prosthetic Group Metabolism: 1, 5
- Thiamine metabolism: 1, 1
- UREA CYCLE: 1, 0

Biomass reaction Biomass reaction: 0.000215957 10-Formyltetrahydrofolate + 0.497466 L-Alanine + 0.000215957 S-Adenosyl-L-methionine + 0.286451 L-Arginine + 0.233442 L-Asparagine + 0.233442 L-Aspartate + 52.4155 ATP + 0.00504062 Calcium + 0.00504062 Chloride + 0.000557809 Coenzyme A + 9.68419e-05 Co2+ + 0.129292 CTP + 0.000686609 Cu2+ + 0.0886878 L-Cysteine + 0.0253397 DATP + 0.0261638 DCTP + 0.0261638 DGTP + 0.0253397 DTTP + 0.000215957 Flavin adenine dinucleotide oxidized + 0.00650293 Fe2+ + 0.00756142 Fe3+ + 0.254849 L-Glutamine + 0.254849 L-Glutamate + 0.59329 Glycine + 0.208303 GTP + 47.0666 H2O + 0.0917461 L-Histidine + 0.281354 L-Isoleucine + 0.189029 Potassium + 0.436303 L-Leucine + 0.332324 L-Lysine + 0.148832 L-Methionine + 0.00840103 Magnesium + 0.000215957 5,10-Methylenetetrahydrofolate + 0.000669178 Mn2+ + 9.68419e-05 Menaquinol 8 + 0.00177318 Nicotinamide adenine dinucleotide + 0.000432883 Nicotinamide adenine dinucleotide phosphate + 0.179414 L-Phenylalanine + 0.214074 L-Proline + 0.000215957 Pyridoxal 5'-phosphate + 0.000215957 Riboflavin + 0.208977 L-Serine + 0.004201 Sulfate + 0.000215957 5,6,7,8-Tetrahydrofolate + 0.000215957 Thiamine diphosphate + 0.245675 L-Threonine + 0.0550478 L-Tryptophan + 0.133541 L-Tyrosine + 0.0968419 Undecaprenyl-diphospho-N-acetylmuramoyl-(N-acetylglucosamine)-L-ala-D-glu-meso-2,6-diaminopimeloyl-D-ala-D-ala + 0.139553 UTP + 0.409798 L-Valine + 0.000330231 Zinc => 52.2462 ADP + 52.2462 H+ + 52.242 Phosphate + 0.749462 Diphosphate